A KEGG organism pathway
Organism: Pseudomonas rhizophila (Prokaryotes > Bacteria > other Gammaproteobacteria > Pseudomonas)
The steps and any description are KEGG's general ones. This genome's genes are matched to them by orthology.

[Reaction sequence 1]
(1) L-Glutamate => N-Acetyl-L-glutamate. Acetyl-CoA + L-Glutamate <=> CoA + N-Acetyl-L-glutamate (R00259, EC 2.3.1.1). Catalysed by glutamate N-acetyltransferase / amino-acid N-acetyltransferase: CRX69_09845; amino-acid N-acetyltransferase: argA (CRX69_00770).
(2) N-Acetyl-L-glutamate => N-Acetyl-L-glutamate 5-phosphate. ATP + N-Acetyl-L-glutamate <=> ADP + N-Acetyl-L-glutamate 5-phosphate (R02649, EC 2.7.2.8). Catalysed by acetylglutamate kinase: argB (CRX69_00190).
(3) N-Acetyl-L-glutamate 5-phosphate => N-Acetyl-L-glutamate 5-semialdehyde. N-Acetyl-L-glutamate 5-semialdehyde + Orthophosphate + NADP+ <=> N-Acetyl-L-glutamate 5-phosphate + NADPH + H+ (R03443, EC 1.2.1.38). Catalysed by N-acetyl-gamma-glutamyl-phosphate reductase: CRX69_23715.
(4) N-Acetyl-L-glutamate 5-semialdehyde => N-Acetylornithine. N-Acetylornithine + 2-Oxoglutarate <=> N-Acetyl-L-glutamate 5-semialdehyde + L-Glutamate (R02283, EC 2.6.1.11). Catalysed by acetylornithine/N-succinyldiaminopimelate aminotransferase: CRX69_08840.
(5) N-Acetylornithine => L-Ornithine. N-Acetylornithine + H2O <=> Acetate + L-Ornithine (R00669, EC 3.5.1.16). Catalysed by acetylornithine deacetylase: CRX69_00765, argE (CRX69_15670), argE (CRX69_16985). Alternatively: N-Acetylornithine + L-Glutamate <=> L-Ornithine + N-Acetyl-L-glutamate (R02282, EC 2.3.1.35). Catalysed by glutamate N-acetyltransferase / amino-acid N-acetyltransferase: CRX69_09845.

[Reaction sequence 2]
(1) Carbamoyl phosphate + L-Ornithine => L-Citrulline. Carbamoyl phosphate + L-Ornithine <=> Orthophosphate + L-Citrulline (R01398, EC 2.1.3.3). Catalysed by ornithine carbamoyltransferase: CRX69_04505, argF (CRX69_10185).
(2) L-Citrulline + L-Aspartate => N-(L-Arginino)succinate. ATP + L-Citrulline + L-Aspartate <=> AMP + Diphosphate + N-(L-Arginino)succinate (R01954, EC 6.3.4.5). Catalysed by argininosuccinate synthase: CRX69_10235.
(3) N-(L-Arginino)succinate => L-Arginine + Fumarate. N-(L-Arginino)succinate <=> Fumarate + L-Arginine (R01086, EC 4.3.2.1). Catalysed by argininosuccinate lyase: argH (CRX69_00445), argH (CRX69_03005), CRX69_15780.

[Reaction sequence 3 (genes listed for only part of it)]
(1) Ammonia => L-Glutamine. ATP + L-Glutamate + Ammonia <=> ADP + Orthophosphate + L-Glutamine (R00253, EC 6.3.1.2). Catalysed by glutamine synthetase: glnA (CRX69_24825), CRX69_00820, CRX69_00830, CRX69_06010, CRX69_12000, CRX69_15120.
(2) L-Glutamine => Carbamoyl phosphate. 2 ATP + L-Glutamine + HCO3- + H2O <=> 2 ADP + Orthophosphate + L-Glutamate + Carbamoyl phosphate (R00575, EC 6.3.5.5). Catalysed by carbamoyl-phosphate synthase large subunit: carB (CRX69_08040); carbamoyl-phosphate synthase small subunit: CRX69_08035.
(3) Carbamoyl phosphate => L-Citrulline. Reaction R01398 (CRX69_04505, argF), as in step 1 of reaction sequence 2.
(4) L-Citrulline => N-(L-Arginino)succinate. Reaction R01954 (CRX69_10235), as in step 2 of reaction sequence 2.
(5) N-(L-Arginino)succinate => L-Arginine. Reaction R01086 (argH, CRX69_15780), as in step 3 of reaction sequence 2.
(6) L-Arginine => CO2 + Ammonia. Reaction R13308. No gene is listed for this step.

[Further reactions]
N-Acetyl-L-citrulline => L-Citrulline. N-Acetyl-L-citrulline + H2O <=> Acetate + L-Citrulline (R09107, EC 3.5.1.16). Catalysed by acetylornithine deacetylase: CRX69_00765, argE.
L-Glutamate <=> Ammonia. L-Glutamate + NAD+ + H2O <=> 2-Oxoglutarate + Ammonia + NADH + H+ (R00243, EC 1.4.1.2). Catalysed by glutamate dehydrogenase: CRX69_16355.
Ammonia <=> Carbamoyl phosphate. ATP + Ammonia + HCO3- <=> ADP + Carbamoyl phosphate + H2O (R00150, EC 2.7.2.2). Catalysed by carbamate kinase: arcC (CRX69_04500).
L-Arginine <=> L-Citrulline. L-Arginine + H2O <=> L-Citrulline + Ammonia (R00552, EC 3.5.3.6). Catalysed by arginine deiminase: arcA (CRX69_04510).
L-Glutamine => Ammonia. L-Glutamine + H2O <=> L-Glutamate + Ammonia (R00256, EC 3.5.1.2, 6.3.5.5). Catalysed by glutaminase: CRX69_19090; carbamoyl-phosphate synthase large subunit: carB; carbamoyl-phosphate synthase small subunit: CRX69_08035.
Urea <=> Urea-1-carboxylate. ATP + Urea + HCO3- <=> ADP + Orthophosphate + Urea-1-carboxylate (R00774, EC 6.3.4.6). Catalysed by urea/guanidine carboxylase: uca (CRX69_11755).
Urea-1-carboxylate => CO2. Urea-1-carboxylate + H2O <=> 2 CO2 + 2 Ammonia (R00005, EC 3.5.1.54). Catalysed by allophanate hydrolase: atzF (CRX69_11750).
Urea => Ammonia + HCO3-. Urea + 2 H2O <=> HCO3- + 2 Ammonia (R13420, EC 3.5.1.5). Catalysed by urease subunit alpha: ureC (CRX69_02450); urease subunit beta: CRX69_02455; urease subunit gamma: ureA (CRX69_02470).
2-Oxoglutarate => L-Glutamate. L-Alanine + 2-Oxoglutarate <=> Pyruvate + L-Glutamate (R00258, EC 2.6.1.2). Catalysed by alanine-synthesizing transaminase: CRX69_13355.
2-Oxoglutarate => L-Glutamate. L-Aspartate + 2-Oxoglutarate <=> Oxaloacetate + L-Glutamate (R00355, EC 2.6.1.1). Catalysed by aspartate aminotransferase: CRX69_12410.

The pathway described above: Arginine biosynthesis - Pseudomonas rhizophila
KEGG pathway prhz00220
Class: Metabolism > Amino acid metabolism

[Modules complete in this genome]
Ornithine biosynthesis, glutamate => ornithine (M00028)
Arginine biosynthesis, ornithine => arginine (M00844)
